Glyoxylate and dicarboxylate metabolism in Thalassobacillus devorans MSP14
Subsystem of EMBL GEMs Thalassobacillus devorans MSP14, a genome-scale metabolic model of Thalassobacillus devorans MSP14. It holds 4 reactions and 8 genes.
The model file names no subsystems; reactions are grouped by the subsystem or pathway that their identifiers have in BiGG, VMH, KEGG or MetaCyc, so a group may be only a fragment of its pathway.

1. Glycolate oxidase (GLYCTO1), EC 1.1.3.15
   Glycolate + O2 → Glyoxylate + Hydrogen peroxide  (cytosol)
   Genes: WP_028782559.1 or (WP_028782558.1 and WP_028784950.1 and WP_051353315.1)

2. Glyoxylate oxidase (GLXO1)
   Glyoxylate + H2O + NAD+ → 2 H+ + NADH + Oxalate  (cytosol)
   Genes: WP_028782193.1 or WP_028784295.1 or WP_028785156.1

3. Serine-glyoxilate aminotransferase (SPT_syn), EC 2.6.1.45
   Glyoxylate + L-Serine ⇌ Glycine + Hydroxypyruvate  (cytosol)

4. Glycine oxidase (GLYO1), EC 1.4.3.19, 1.4.3.3
   Glycine + H2O + O2 → Glyoxylate + Hydrogen peroxide + Ammonium  (cytosol)
   Genes: WP_028782195.1

Genes: WP_028782193.1, WP_028784295.1, WP_028785156.1, WP_028782559.1, WP_028782558.1, WP_028784950.1, WP_051353315.1, WP_028782195.1